Organism: Enterococcus caccae ATCC BAA-1240. Proteins placed by automatic annotation (unreviewed entries).

Sub-pathway: (S)-malate from fumarate
Step 1 of 1: fumarate hydratase (EC 4.2.1.2). Genes: fumC (UC7_01013, R3U2Z6)
  (S)-malate = fumarate + H2O [RHEA:12460]

Sub-pathway: isocitrate from oxaloacetate
Step 1 of 2: citrate synthase (unknown stereospecificity) (EC 2.3.3.16); citrate (Si)-synthase (EC 2.3.3.1). Genes: UC7_01551 (R3TVX5)
  oxaloacetate + acetyl-CoA + H2O = citrate + CoA + H(+) [RHEA:16845]
Step 2 of 2: aconitate hydratase (EC 4.2.1.3). Genes: UC7_01550 (R3TX96), UC7_02945 (R3WP52)
  citrate = D-threo-isocitrate [RHEA:10336]

Pathway: tricarboxylic acid cycle (carbohydrate metabolism) in Enterococcus caccae ATCC BAA-1240.
